MapMan bin: Cytoskeleton organisation > microfilament network > actin polymerisation > formin actin filament elongation factor activities > group-I formin
Species: Brassica oleracea
Database: MapMan bin assignment (PLAZA 5.0)
Identifier: 20.2.2.6.1
Parent bin: Cytoskeleton organisation > microfilament network > actin polymerisation > formin actin filament elongation factor activities

Genes assigned to this bin (18):
- BolC6t39475H
- BolC9t57377H
- BolC6t36851H
- BolC5t31028H
- BolC3t15270H
- BolC4t22106H
- BolC3t14108H
- BolC1t03621H
- BolC3t16433H
- BolC1t02721H
- BolC7t44432H
- BolC3t17746H
- BolC5t34834H
- BolC5t34632H
- BolC4t24147H
- BolC2t12509H
- BolC1t02132H
- BolC3t18217H
